MapMan bin: Protein homeostasis > autophagy > phagophore expansion > ATG8-binding cargo receptor activities > cargo receptor protein (ATI1/2)
Species: Quercus lobata
Database: MapMan bin assignment (PLAZA 5.0)
Identifier: 19.3.3.1.1
Parent bin: Protein homeostasis > autophagy > phagophore expansion > ATG8-binding cargo receptor activities

Genes assigned to this bin (1):
- QL04p053608
